MapMan bin: Protein modification > targeting peptide maturation > mitochondrion > targeting peptid degrading peptidase (PreP)
Species: Physcomitrium patens
Database: MapMan bin assignment (PLAZA 5.0)
Identifier: 18.11.2.6
Parent bin: Protein modification > targeting peptide maturation > mitochondrion

Genes assigned to this bin (1):
- LOC112282483 (presequence protease 1, chloroplastic/mitochondrial)
